Pathway: Phenylalanine metabolism - Clostridium cellulosi
KEGG pathway ccel00360
Organism: Clostridium cellulosi (Prokaryotes > Bacteria > Clostridia > unclassified Oscillospiraceae)
The steps and any description are KEGG's general ones. This genome's genes are matched to them by orthology.
Class: Metabolism > Amino acid metabolism

[Reactions]
* Phenylacetic acid => Phenylacetyl-CoA. ATP + Phenylacetic acid + CoA <=> AMP + Diphosphate + Phenylacetyl-CoA (R02539, EC 6.2.1.30). Catalysed by phenylacetate-CoA ligase: paaK (CCDG5_0641), CCDG5_1221.
* trans-Cinnamate => Phenylpropanoate. Phenylpropanoate + NAD+ <=> trans-Cinnamate + NADH + H+ (R02252, EC 1.3.1.31). Catalysed by 2-enoate reductase: CCDG5_0328.
* Phenylpyruvate <=> L-Phenylalanine. L-Phenylalanine + 2-Oxoglutarate <=> Phenylpyruvate + L-Glutamate (R00694, EC 2.6.1.9). Catalysed by histidinol-phosphate aminotransferase: CCDG5_1034.
